Organism: Spirodela polyrhiza
Source: MapMan bin assignment (MapMan store resource 545)

Genes assigned to this bin (1):
- spipo7g0068500

MapMan bin: Protein biosynthesis > ribosome biogenesis > rRNA biosynthesis > post-transcriptional rRNA modification > pseudouridylation > H/ACA small nucleolar ribonucleoprotein (snoRNP) rRNA pseudouridylation complex > pseudouridine synthase component Nap57/CBF5
Identifier: 17.1.1.2.2.1.1
Parent bin: Protein biosynthesis > ribosome biogenesis > rRNA biosynthesis > post-transcriptional rRNA modification > pseudouridylation > H/ACA small nucleolar ribonucleoprotein (snoRNP) rRNA pseudouridylation complex
